# Quorum sensing - Rothia terrae
KEGG pathway rter02024
Organism: Rothia terrae (Prokaryotes > Bacteria > Actinomycetota > Rothia)
The steps and any description are KEGG's general ones. This genome's genes are matched to them by orthology.
Class: Cellular Processes > Cellular community - prokaryotes

Interactions and regulation (reference wiring, genes placed by orthology)
- Key: -> activation, -| inhibition, => induced expression, =| repressed expression, --- binding, -+- dissociation, ..> indirect effect, -/- lost interaction, ... state change.
- IDM49_08295 [luxS] is linked to R-THMF (relation type not given)

Genes
- IDM49_08295: S-ribosylhomocysteine lyase [K07173; EC 4.4.1.21]
- IDM49_06995: anthranilate synthase component I [K01657; EC 4.1.3.27]
- IDM49_07610: 3-deoxy-7-phosphoheptulonate synthase class II [K01626; EC 2.5.1.54]
- IDM49_10735: isochorismatase family protein [K20261; EC 3.3.2.15]
- IDM49_07990: AMP-binding protein [K01897; EC 6.2.1.3]
- IDM49_01955: AMP-binding protein [K01897; EC 6.2.1.3]
- IDM49_07625: long-chain fatty acid--CoA ligase [K01897; EC 6.2.1.3]
- IDM49_02465: Crp/Fnr family transcriptional regulator [K10914]
- IDM49_07065: GTP cyclohydrolase II [K01497; EC 3.5.4.25]
- ribD (IDM49_07075): bifunctional diaminohydroxyphosphoribosylaminopyrimidine deaminase/5-amino-6-(5-phosphoribosylamino)uracil reductase RibD [K11752; EC 3.5.4.26, 1.1.1.193]
- IDM49_03790: DMT family transporter [K09936]
- IDM49_02805: TIGR04028 family ABC transporter substrate-binding protein [K02035]
- IDM49_04825: hypothetical protein [K02035]
- IDM49_02800: ABC transporter permease [K02033]
- IDM49_02795: ABC transporter permease [K02034]
- IDM49_10275: ABC transporter ATP-binding protein [K02031]
- IDM49_02790: ABC transporter ATP-binding protein [K02031]
- yidC (IDM49_00090): membrane protein insertase YidC [K03217]
- IDM49_10025: S8 family serine peptidase [K14645; EC 3.4.21.-]
- secE (IDM49_03025): preprotein translocase subunit SecE [K03073]
- secG (IDM49_06695): preprotein translocase subunit SecG [K03075]
- secY (IDM49_03365): preprotein translocase subunit SecY [K03076]
- secA (IDM49_04290): preprotein translocase subunit SecA [K03070; EC 7.4.2.8]
- ftsY (IDM49_05065): signal recognition particle-docking protein FtsY [K03110]
- ffh (IDM49_05095): signal recognition particle protein [K03106; EC 3.6.5.4]
